A KEGG organism pathway
Organism: Acinetobacter radioresistens (Prokaryotes > Bacteria > other Gammaproteobacteria > Acinetobacter)
Derived from the reference map by orthology, which does not show that the pathway is active here.
Only part of this genome's gene assignments is listed here.

Reactions
* D-Glucose 1-phosphate => UDP-glucose. UTP + D-Glucose 1-phosphate <=> Diphosphate + UDP-glucose (R00289, EC 2.7.7.9). Catalysed by UTP--glucose-1-phosphate uridylyltransferase: galU (DOM24_00315).
* D-Glucose 1-phosphate <=> D-Glucose 6-phosphate (R08639, EC 5.4.2.2). Catalysed by phosphomannomutase / phosphoglucomutase: DOM24_11145.
* D-Glucose 6-phosphate <=> D-Fructose 6-phosphate (R00771, EC 5.3.1.9). Catalysed by glucose-6-phosphate isomerase: DOM24_00325.
* UDP-glucose + D-Glucose 6-phosphate => alpha,alpha'-Trehalose 6-phosphate. UDP-glucose + alpha-D-Glucose 6-phosphate <=> UDP + alpha,alpha'-Trehalose 6-phosphate (R02737, EC 2.4.1.15). Catalysed by trehalose 6-phosphate synthase: DOM24_11365.
* alpha,alpha'-Trehalose 6-phosphate => alpha,alpha-Trehalose. alpha,alpha'-Trehalose 6-phosphate + H2O <=> alpha,alpha-Trehalose + Orthophosphate (R02778, EC 3.1.3.12). Catalysed by trehalose 6-phosphate phosphatase: otsB (DOM24_11360).

Name of this pathway: Starch and sucrose metabolism - Acinetobacter radioresistens
KEGG pathway arj00500
Class: Metabolism > Carbohydrate metabolism
